Purine nucleoside salvage in Penicillium rubens Wisconsin 54-1255

Class: Purine metabolism. Proteins placed by automatic annotation (unreviewed entries).

Member: purine-nucleoside phosphorylase (EC 2.4.2.1). Genes: Pc12g04650 (B6GY76)
  a purine D-ribonucleoside + phosphate = a purine nucleobase + alpha-D-ribose 1-phosphate [RHEA:19805]
